SRR22360831_bin.6 (ParkinsonLab/Chicken_microbiome): MUC-GLYCAN DEG
Organism: Candidatus Gallimonas intestinigallinarum
30 reactions and 1 gene.

reaction | equation | compartment | EC | gene rule | PMID
Galactosylglycerol galactohydrolase | H2O + Galactosylglycerol -> Glycerol + Galactose | cytosol | 3.2.1.22 | k141_37290_3058_1313 | -
3-O-alpha-D-Galactosyl-1D-myo-inositol galactohydrolase | H2O + Galactinol -> Galactose + L-Inositol | cytosol | 3.2.1.22 | k141_37290_3058_1313 | -
Epimelibiose galactohydrolase | H2O + Epimelibiose -> Galactose + D-Mannose | cytosol | 3.2.1.22 | k141_37290_3058_1313 | -
Melibiitol galactohydrolase | H2O + Melibiitol -> Galactose + Sorbitol | cytosol | 3.2.1.22 | k141_37290_3058_1313 | -
a-galactosidase (stachyose) | H2O + Stachyose -> Galactose + Melitose | cytosol | 3.2.1.22 | k141_37290_3058_1313 | -
Raffinose galactohydrolase | H2O + Melitose -> Sucrose + Galactose | cytosol | 3.2.1.22 | k141_37290_3058_1313 | -
Raffinose galactohydrolase | H2O + Melitose -> Sucrose + beta D-Galactose | cytosol | 3.2.1.22 | k141_37290_3058_1313 | -
Raffinose galactohydrolase | H2O + Melitose -> Sucrose + alpha-D-Galactose | cytosol | 3.2.1.22 | k141_37290_3058_1313 | -
alpha-galactosidase, putative / melibiase, putative / alpha-D-galactoside galactohydrolase, putative | H2O + Digalactosylceramide <-> Galactose + Cerebroside | cytosol | 3.2.1.22 | k141_37290_3058_1313 | -
alpha-galactosidase, putative / melibiase, putative / alpha-D-galactoside galactohydrolase, putative | H2O + DGDG <-> Galactose + MGDG | cytosol | 3.2.1.22 | k141_37290_3058_1313 | -
rxn03838 | H2O + Manninotriose -> Galactose + Melibiose | cytosol | 3.2.1.22 | k141_37290_3058_1313 | -
melibiose galactohydrolase | H2O + Melibiose -> D-Glucose + Galactose | cytosol | 3.2.1.22 | k141_37290_3058_1313 | -
alpha-D-galactosidase | H2O + Melibiose -> beta-D-Glucose + alpha-D-Galactose | cytosol | 3.2.1.22 | k141_37290_3058_1313 | -
melibiose galactohydrolase | H2O + Melibiose -> ALPHA-D-GLUCOSE + alpha-D-Galactose | cytosol | 3.2.1.22 | k141_37290_3058_1313 | -
Digalactosylceramide galactohydrolase | H2O + Digalactosylceramide -> Galactose + Cerebroside | cytosol | 3.2.1.22 | k141_37290_3058_1313 | -
Digalactosyl-diacylglycerol galactohydrolase | H2O + DGDG -> Galactose + MGDG | cytosol | 3.2.1.22 | k141_37290_3058_1313 | -
Galactosylglycerol galactohydrolase | H2O + Galactosylglycerol -> Glycerol + beta D-Galactose | cytosol | 3.2.1.22 | k141_37290_3058_1313 | -
Galactosylglycerol galactohydrolase | H2O + Galactosylglycerol -> Glycerol + alpha-D-Galactose | cytosol | 3.2.1.22 | k141_37290_3058_1313 | -
1-alpha-D-Galactosyl-myo-inositol galactohydrolase | H2O + Galactinol -> L-Inositol + beta D-Galactose | cytosol | 3.2.1.22 | k141_37290_3058_1313 | -
1-alpha-D-Galactosyl-myo-inositol galactohydrolase | H2O + Galactinol -> L-Inositol + alpha-D-Galactose | cytosol | 3.2.1.22 | k141_37290_3058_1313 | -
Epimelibiose galactohydrolase | H2O + Epimelibiose -> alpha-D-Galactose + ALPHA-D-MANNOSE | cytosol | 3.2.1.22 | k141_37290_3058_1313 | -
Melibiitol galactohydrolase | H2O + Melibiitol -> Sorbitol + beta D-Galactose | cytosol | 3.2.1.22 | k141_37290_3058_1313 | -
Melibiitol galactohydrolase | H2O + Melibiitol -> Sorbitol + alpha-D-Galactose | cytosol | 3.2.1.22 | k141_37290_3058_1313 | -
R03634 | H2O + Stachyose -> Melitose + beta D-Galactose | cytosol | 3.2.1.22 | k141_37290_3058_1313 | -
R03634 | H2O + Stachyose -> Melitose + alpha-D-Galactose | cytosol | 3.2.1.22 | k141_37290_3058_1313 | -
Digalactosylceramide galactohydrolase | H2O + Digalactosylceramide -> Cerebroside + beta D-Galactose | cytosol | 3.2.1.22 | k141_37290_3058_1313 | -
Digalactosylceramide galactohydrolase | H2O + Digalactosylceramide -> Cerebroside + alpha-D-Galactose | cytosol | 3.2.1.22 | k141_37290_3058_1313 | -
Digalactosyl-diacylglycerol galactohydrolase | H2O + 2,3-Di-O-acyl-1-O-(6-O-alpha-D-galactosyl-beta-D-galactosyl)-D- glycerol -> MGDG + beta D-Galactose | cytosol | 3.2.1.22 | k141_37290_3058_1313 | -
Digalactosyl-diacylglycerol galactohydrolase | H2O + 2,3-Di-O-acyl-1-O-(6-O-alpha-D-galactosyl-beta-D-galactosyl)-D- glycerol -> MGDG + alpha-D-Galactose | cytosol | 3.2.1.22 | k141_37290_3058_1313 | -
R05549 | H2O + Manninotriose -> Melibiose + alpha-D-Galactose | cytosol | 3.2.1.22 | k141_37290_3058_1313 | -